Pyridoxine 5'-phosphate biosynthesis in Pedobacter psychrodurus

Class: Cofactor biosynthesis. Proteins placed by automatic annotation (unreviewed entries).

Sub-pathway: pyridoxine 5'-phosphate from D-erythrose 4-phosphate
Step 3 of 5: phosphoserine transaminase (EC 2.6.1.52). Genes: serC (EZ456_04185, A0A4R0Q9M3)
  O-phospho-L-serine + 2-oxoglutarate = 3-phosphooxypyruvate + L-glutamate [RHEA:14329]
  4-(phosphooxy)-L-threonine + 2-oxoglutarate = (R)-3-hydroxy-2-oxo-4-phosphooxybutanoate + L-glutamate [RHEA:16573]
Step 3 of 5: phosphoserine transaminase (EC 2.6.1.52). Genes: serC (EZ456_19685, A0A4R0PMV8), serC (EZ456_16935, A0A4V2MQM5)
  4-(phosphooxy)-L-threonine + 2-oxoglutarate = (R)-3-hydroxy-2-oxo-4-phosphooxybutanoate + L-glutamate [RHEA:16573]
  O-phospho-L-serine + 2-oxoglutarate = 3-phosphooxypyruvate + L-glutamate [RHEA:14329]
Step 5 of 5: pyridoxine 5'-phosphate synthase (EC 2.6.99.2). Genes: pdxJ (EZ456_19210, A0A4V6N6F8)
  3-amino-2-oxopropyl phosphate + 1-deoxy-D-xylulose 5-phosphate = pyridoxine 5'-phosphate + phosphate + 2 H2O + H(+) [RHEA:15265]
